Organism: Conexibacter woesei DSM 14684, genome GCF_000025265.1 (Actinomycetota); 8 of 13 orthologous groups of one pathway present.

- PanB, Ketopantoate hydroxymethyltransferase (COG0413; EC 2.1.2.11): CWOE_RS14410 (WP_012934359.1, 298 aa)
- PanE, Ketopantoate reductase (COG1893; EC 1.1.1.169): CWOE_RS05230 (WP_012932530.1, 305 aa)
- PanD, Aspartate 1-decarboxylase (COG0853; EC 4.1.1.11): CWOE_RS14415 (WP_012934360.1, 126 aa)
- GadA, Aspartate 1-decarboxylase (COG0076; EC 4.1.1.11): CWOE_RS02255 (WP_012931940.1, 425 aa), CWOE_RS17320 (WP_012934936.1, 457 aa)
- PanC, Pantothenate synthetase (pantoate--beta-alanine ligase, AMP-forming) (COG0414; EC 6.3.2.1): CWOE_RS14420 (WP_012934361.1, 290 aa)
- CoaBC, Phosphopantothenoylcysteine synthetase (COG0452; EC 4.1.1.36;EC 6.3.2.5): CWOE_RS16035 (WP_012934681.1, 450 aa)
- CoaD, Phosphopantetheine adenylyltransferase (COG0669; EC 2.7.7.3): CWOE_RS18515 (WP_012935167.1, 165 aa)
- CoaE, Dephospho-CoA kinase (COG0237; EC 2.7.1.24): CWOE_RS14330 (WP_268869662.1, 189 aa)
Not found in this genome: aPPS (COG1701), CoaA (COG1072), PanK (COG5146), PoK (COG1829), CAB4 (COG1019)

Pathway or system: Pantothenate/CoA biosynthesis.
